One carbon pool by folate - Dendronephthya gigantea (soft corals)
KEGG pathway dgt00670
Organism: Dendronephthya gigantea (soft corals) (Eukaryotes > Animals > other Eumetazoa > Cnidarians)
Derived from the reference map by orthology, which does not show that the pathway is active here.
Class: Metabolism > Metabolism of cofactors and vitamins

C1-unit interconversion, eukaryotes (module M00141, complete in this genome)
1. Tetrahydrofolate <=> 5,10-Methylenetetrahydrofolate. 5,10-Methylenetetrahydrofolate + Glycine + H2O <=> Tetrahydrofolate + L-Serine (R00945, EC 2.1.2.1). Catalysed by glycine hydroxymethyltransferase: 114519981, 114539432, 114539433.
2. 5,10-Methylenetetrahydrofolate <=> 5,10-Methenyltetrahydrofolate. 5,10-Methylenetetrahydrofolate + NADP+ <=> 5,10-Methenyltetrahydrofolate + NADPH (R01220, EC 1.5.1.5). Catalysed by methylenetetrahydrofolate dehydrogenase (NADP+) / methenyltetrahydrofolate cyclohydrolase / formyltetrahydrofolate synthetase: 114531584.
3. 5,10-Methenyltetrahydrofolate <=> 10-Formyltetrahydrofolate. 5,10-Methenyltetrahydrofolate + H2O <=> 10-Formyltetrahydrofolate + H+ (R01655, EC 3.5.4.9). Catalysed by methylenetetrahydrofolate dehydrogenase (NADP+) / methenyltetrahydrofolate cyclohydrolase / formyltetrahydrofolate synthetase: 114531584.
4. 10-Formyltetrahydrofolate <=> Tetrahydrofolate. Tetrahydrofolate + Formate + ATP <=> ADP + Orthophosphate + 10-Formyltetrahydrofolate (R00943, EC 6.3.4.3). Catalysed by methylenetetrahydrofolate dehydrogenase (NADP+) / methenyltetrahydrofolate cyclohydrolase / formyltetrahydrofolate synthetase: 114531584.

Methionine degradation (module M00035, complete in this genome)
1. L-Methionine => S-Adenosyl-L-methionine. Orthophosphate + Diphosphate + S-Adenosyl-L-methionine <=> ATP + L-Methionine + H2O (R00177, EC 2.5.1.6). Catalysed by S-adenosylmethionine synthetase: 114522994.
2. S-Adenosyl-L-methionine => S-Adenosyl-L-homocysteine. S-Adenosyl-L-methionine + DNA cytosine <=> S-Adenosyl-L-homocysteine + 5-Methylcytosine in DNA (R04858, EC 2.1.1.37). Catalysed by DNA (cytosine-5)-methyltransferase 1: 114527365, 114527366.
3. S-Adenosyl-L-homocysteine => L-Homocysteine. S-Adenosyl-L-homocysteine + H2O <=> Adenosine + L-Homocysteine (R00192, EC 3.13.2.1). Catalysed by adenosylhomocysteinase: 114516787, 114521696.
4. L-Serine + L-Homocysteine => L-Cystathionine. L-Serine + L-Homocysteine <=> L-Cystathionine + H2O (R01290, EC 4.2.1.22). Catalysed by cystathionine beta-synthase: 114528080.

Betaine biosynthesis, choline => betaine (module M00555, complete in this genome)
1. Choline => Betaine aldehyde. Choline + Acceptor <=> Betaine aldehyde + Reduced acceptor (R01025, EC 1.1.99.1). Catalysed by choline dehydrogenase: 114535944, 114544769.
2. Betaine aldehyde => Betaine. Betaine aldehyde + NAD+ + H2O <=> Betaine + NADH + 2 H+ (R02565, EC 1.2.1.8). Catalysed by aldehyde dehydrogenase family 7 member A1: 114529315, 114541012. Alternatively: Betaine aldehyde + NADP+ + H2O <=> Betaine + NADPH + 2 H+ (R02566, EC 1.2.1.8). Catalysed by aldehyde dehydrogenase family 7 member A1: 114529315, 114541012.

Betaine metabolism, animals, betaine => glycine (module M00974, complete in this genome)
1. Betaine => N,N-Dimethylglycine. Betaine + L-Homocysteine <=> N,N-Dimethylglycine + L-Methionine (R02821, EC 2.1.1.5). Catalysed by betaine-homocysteine S-methyltransferase: 114518175, 114533873, 114540583.
2. N,N-Dimethylglycine => Sarcosine. N,N-Dimethylglycine + Tetrahydrofolate + Electron-transferring flavoprotein <=> Sarcosine + 5,10-Methylenetetrahydrofolate + Reduced electron-transferring flavoprotein (R01565, EC 1.5.8.4). Catalysed by dimethylglycine dehydrogenase: 114533878.
3. Sarcosine => Glycine. Sarcosine + Tetrahydrofolate + Electron-transferring flavoprotein <=> Glycine + 5,10-Methylenetetrahydrofolate + Reduced electron-transferring flavoprotein (R00611, EC 1.5.8.3). Catalysed by sarcosine dehydrogenase: 114530955.

Further reactions
L-Cystathionine => L-Cysteine. L-Cystathionine + H2O <=> L-Cysteine + Ammonia + 2-Oxobutanoate (R01001, EC 4.4.1.1). Catalysed by cystathionine gamma-lyase: 114527107.
5-Methyltetrahydrofolate <=> Tetrahydrofolate. 5-Methyltetrahydrofolate + L-Homocysteine <=> Tetrahydrofolate + L-Methionine (R00946, EC 2.1.1.13). Catalysed by 5-methyltetrahydrofolate--homocysteine methyltransferase: 114519902.
Tetrahydrofolate <=> 5,10-Methylenetetrahydrofolate. [Protein]-S8-aminomethyldihydrolipoyllysine + Tetrahydrofolate <=> Dihydrolipoylprotein + 5,10-Methylenetetrahydrofolate + Ammonia (R04125, EC 2.1.2.10). Catalysed by glycine cleavage system T protein (aminomethyltransferase): 114521752.
5,10-Methylenetetrahydrofolate => 5-Methyltetrahydrofolate. 5-Methyltetrahydrofolate + NADP+ <=> 5,10-Methylenetetrahydrofolate + NADPH + H+ (R01224, EC 1.5.1.53). Catalysed by methylenetetrahydrofolate reductase (NADPH): 114528959, 114537439.
5,10-Methylenetetrahydrofolate <=> Dihydrofolate. dUMP + 5,10-Methylenetetrahydrofolate <=> Dihydrofolate + dTMP (R02101, EC 2.1.1.45). Catalysed by thymidylate synthase: 114528484.
Dihydrofolate <=> Tetrahydrofolate. Tetrahydrofolate + NAD+ <=> Dihydrofolate + NADH + H+ (R00936, EC 1.5.1.3). Catalysed by dihydrofolate reductase: 114525450.
Dihydrofolate <=> Tetrahydrofolate. Tetrahydrofolate + NADP+ <=> Dihydrofolate + NADPH + H+ (R00939, EC 1.5.1.3). Catalysed by dihydrofolate reductase: 114525450.
5,10-Methenyltetrahydrofolate => Folinic acid. Folinic acid <=> 5,10-Methenyltetrahydrofolate + H2O (R02300, EC 2.1.2.10). Catalysed by glycine cleavage system T protein (aminomethyltransferase): 114521752.
Folinic acid => 5,10-Methenyltetrahydrofolate. ATP + Folinic acid + H+ <=> ADP + Orthophosphate + 5,10-Methenyltetrahydrofolate (R02301, EC 6.3.3.2). Catalysed by 5-formyltetrahydrofolate cyclo-ligase: 114536407.
5,10-Methenyltetrahydrofolate <=> 5-Formiminotetrahydrofolate. 5-Formiminotetrahydrofolate + H+ <=> 5,10-Methenyltetrahydrofolate + Ammonia (R02302, EC 4.3.1.4). Catalysed by glutamate formiminotransferase / formiminotetrahydrofolate cyclodeaminase: 114519305.
5-Formiminotetrahydrofolate <=> Tetrahydrofolate. 5-Formiminotetrahydrofolate + L-Glutamate <=> Tetrahydrofolate + N-Formimino-L-glutamate (R02287, EC 2.1.2.5). Catalysed by glutamate formiminotransferase / formiminotetrahydrofolate cyclodeaminase: 114519305.
5,10-Methenyltetrahydrofolate => Tetrahydrofolate. 5'-Phosphoribosylglycinamide + 5,10-Methenyltetrahydrofolate + H2O <=> 5'-Phosphoribosyl-N-formylglycinamide + Tetrahydrofolate (R04326, EC 2.1.2.2). Catalysed by phosphoribosylamine--glycine ligase / phosphoribosylglycinamide formyltransferase / phosphoribosylformylglycinamidine cyclo-ligase: 114532554.
Folinic acid => Tetrahydrofolate. Folinic acid + L-Glutamate <=> Tetrahydrofolate + N-Formyl-L-glutamate (R03189, EC 2.1.2.5). Catalysed by glutamate formiminotransferase / formiminotetrahydrofolate cyclodeaminase: 114519305.
10-Formyltetrahydrofolate => Tetrahydrofolate. 10-Formyltetrahydrofolate + NADP+ + H2O <=> Tetrahydrofolate + CO2 + NADPH + H+ (R00941, EC 1.5.1.6). Catalysed by formyltetrahydrofolate dehydrogenase: 114530510.
10-Formyltetrahydrofolate <=> Tetrahydrofolate. 10-Formyltetrahydrofolate + 5'-Phosphoribosylglycinamide <=> Tetrahydrofolate + 5'-Phosphoribosyl-N-formylglycinamide (R04325, EC 2.1.2.2). Catalysed by phosphoribosylamine--glycine ligase / phosphoribosylglycinamide formyltransferase / phosphoribosylformylglycinamidine cyclo-ligase: 114532554.
10-Formyltetrahydrofolate <=> Tetrahydrofolate. 10-Formyltetrahydrofolate + 1-(5'-Phosphoribosyl)-5-amino-4-imidazolecarboxamide <=> Tetrahydrofolate + 1-(5'-Phosphoribosyl)-5-formamido-4-imidazolecarboxamide (R04560, EC 2.1.2.3). Catalysed by phosphoribosylaminoimidazolecarboxamide formyltransferase / IMP cyclohydrolase: 114518024.
Glycine + S-Adenosyl-L-methionine => Sarcosine + S-Adenosyl-L-homocysteine. S-Adenosyl-L-methionine + Glycine <=> S-Adenosyl-L-homocysteine + Sarcosine (R00367, EC 2.1.1.20). Catalysed by glycine N-methyltransferase: 114520307.
L-Homocysteine => L-Methionine. S-Methyl-L-methionine + L-Homocysteine <=> 2 L-Methionine (R11063, EC 2.1.1.10). Catalysed by homocysteine S-methyltransferase: 114524517.
Folate => Tetrahydrofolate. Tetrahydrofolate + 2 NAD+ <=> Folate + 2 NADH + 2 H+ (R00937, EC 1.5.1.3). Catalysed by dihydrofolate reductase: 114525450.
Folate => Tetrahydrofolate. Tetrahydrofolate + 2 NADP+ <=> Folate + 2 NADPH + 2 H+ (R00940, EC 1.5.1.3). Catalysed by dihydrofolate reductase: 114525450.
Folate <=> Dihydrofolate. Dihydrofolate + NAD+ <=> Folate + NADH + H+ (R02235, EC 1.5.1.3). Catalysed by dihydrofolate reductase: 114525450.
Folate <=> Dihydrofolate. Dihydrofolate + NADP+ <=> Folate + NADPH + H+ (R02236, EC 1.5.1.3). Catalysed by dihydrofolate reductase: 114525450.

Other genes on the map
114526337: glycine dehydrogenase (decarboxylating), mitochondrial-like [K00281; EC 1.4.4.2]
114521513: dihydrolipoyl dehydrogenase, mitochondrial-like [K00382; EC 1.8.1.4]
114517004: uncharacterized protein LOC114517004 [K02437]

Modules complete in this genome
Methionine degradation (M00035)
C1-unit interconversion, eukaryotes (M00141)
Cysteine biosynthesis, homocysteine + serine => cysteine (M00338)
Betaine biosynthesis, choline => betaine (M00555)
Glycine cleavage system (M00621)
Betaine metabolism, animals, betaine => glycine (M00974)
